# Ccdc14
Organism: Mus musculus (translated from human by orthology)
Evidence: text mining, prediction, high-throughput screens or automatic expansion of pathway diagrams; not curated as such by hand
Identifier: Q8K2J4
Protein name: Coiled-coil domain-containing protein 14

Text-mined or predicted regulation:
Transcription factors without a cited paper, each regulates transcription of Ccdc14: Cebpa, E2f4, Ets1, Tfap2c [PAZAR, DoRothEA confidence D]